Complex: Predicted complex CPLX4-GPR108-GPR137-IPPK
Organism: Homo sapiens
Complex Portal accession: CPX-12935

Components:
- CPLX4 (Complexin-4, UniProt Q7Z7G2)
- GPR137 (Integral membrane protein GPR137, UniProt Q96N19)
- IPPK (Inositol-pentakisphosphate 2-kinase, UniProt Q9H8X2)
- GPR108 (Protein GPR108, UniProt Q9NPR9)

hu.MAP: huMAP3_04989.1
Evidence: machine learning method evidence used in automatic assertion (ECO:0008004)